Prephenate biosynthesis in Paludisphaera borealis

Class: Metabolic intermediate biosynthesis. Proteins placed by automatic annotation (unreviewed entries).

Sub-pathway: prephenate from chorismate
Step 1 of 1: chorismate mutase (EC 5.4.99.5); prephenate dehydratase (EC 4.2.1.51). Genes: pheA (BSF38_04171, A0A1U7CUL2)
  chorismate = prephenate [RHEA:13897]
  prephenate + H(+) = 3-phenylpyruvate + CO2 + H2O [RHEA:21648]
